# Ascorbate and aldarate metabolism - Candidatus Reidiella endopervernicosa
KEGG pathway rev00053
Organism: Candidatus Reidiella endopervernicosa (Prokaryotes > Bacteria > other Gammaproteobacteria > Reidiella)
Derived from the reference map by orthology, which does not show that the pathway is active here.
Class: Metabolism > Carbohydrate metabolism

[UDP-GlcA/GalA biosynthesis, UDP-Glc => UDP-GlcA => UDP-GalA (module M00999, complete in this genome)]
(1) UDP-glucose => UDP-glucuronate. UDP-glucose + H2O + 2 NAD+ <=> UDP-glucuronate + 2 NADH + 2 H+ (R00286, EC 1.1.1.22). Catalysed by UDPglucose 6-dehydrogenase: HUE57_07045.
(2) UDP-glucuronate <=> UDP-D-galacturonate (R01385, EC 5.1.3.6). Catalysed by UDP-glucuronate 4-epimerase: HUE57_04115.

[Further reactions]
* GDP-mannose <=> GDP-L-galactose (R00889, EC 5.1.3.18). Catalysed by GDP-D-mannose 3', 5'-epimerase: HUE57_00880.
* GDP-mannose <=> GDP-L-gulose (R07672, EC 5.1.3.18). Catalysed by GDP-D-mannose 3', 5'-epimerase: HUE57_00880.
* GDP-L-gulose <=> GDP-L-galactose (R07673, EC 5.1.3.-). Catalysed by GDP-D-mannose 3', 5'-epimerase: HUE57_00880.

[Modules complete in this genome]
* UDP-GlcA/GalA biosynthesis, UDP-Glc => UDP-GlcA => UDP-GalA (M00999)
